Pathway: Fatty acid biosynthesis - Enterobacter ludwigii EcWSU1
KEGG pathway eec00061
Organism: Enterobacter ludwigii EcWSU1 (Prokaryotes > Bacteria > Enterobacteria > Enterobacter)
The steps and any description are KEGG's general ones. This genome's genes are matched to them by orthology.
Class: Metabolism > Lipid metabolism

Fatty acid biosynthesis, elongation (module M00083, complete in this genome):
(1) Acetyl-[acyl-carrier protein] + Malonyl-[acyl-carrier protein] => Acetoacetyl-[acp]. Acetyl-[acyl-carrier protein] + Malonyl-[acyl-carrier protein] <=> Acetoacetyl-[acp] + CO2 + Acyl-carrier protein (R04355, EC 2.3.1.179, 2.3.1.41). Catalysed by 3-oxoacyl-[acyl-carrier-protein] synthase I: fabB (EcWSU1_03202), fabF (EcWSU1_04273); 3-oxoacyl-[acyl-carrier-protein] synthase II: fabF (EcWSU1_01689), fabF (EcWSU1_04276).
(2) Acetoacetyl-[acp] <=> (3R)-3-Hydroxybutanoyl-[acyl-carrier protein]. (3R)-3-Hydroxybutanoyl-[acyl-carrier protein] + NADP+ <=> Acetoacetyl-[acp] + NADPH + H+ (R04533, EC 1.1.1.100). Catalysed by 3-oxoacyl-[acyl-carrier protein] reductase: yjgI (EcWSU1_01178), yxbG (EcWSU1_01403), hdhA (EcWSU1_01122), fabG (EcWSU1_01125), fabG (EcWSU1_01687), fabG (EcWSU1_04275), fabG (EcWSU1_A077).
(3) (3R)-3-Hydroxybutanoyl-[acyl-carrier protein] <=> But-2-enoyl-[acyl-carrier protein]. (3R)-3-Hydroxybutanoyl-[acyl-carrier protein] <=> But-2-enoyl-[acyl-carrier protein] + H2O (R04428, EC 4.2.1.59). Catalysed by 3-hydroxyacyl-[acyl-carrier protein] dehydratase / trans-2-decenoyl-[acyl-carrier protein] isomerase: fabA (EcWSU1_01536); 3-hydroxyacyl-[acyl-carrier-protein] dehydratase: fabZ (EcWSU1_00791).
(4) But-2-enoyl-[acyl-carrier protein] <=> Butyryl-[acp]. Butyryl-[acp] + NAD+ <=> But-2-enoyl-[acyl-carrier protein] + NADH + H+ (R04429, EC 1.3.1.9). Catalysed by enoyl-[acyl-carrier protein] reductase I: fabI (EcWSU1_02491). Alternatively: Butyryl-[acp] + NADP+ <=> But-2-enoyl-[acyl-carrier protein] + NADPH + H+ (R04430, EC 1.3.1.10). Catalysed by enoyl-[acyl-carrier protein] reductase I: fabI.
(5) Butyryl-[acp] + Malonyl-[acyl-carrier protein] => 3-Oxohexanoyl-[acp]. Butyryl-[acp] + Malonyl-[acyl-carrier protein] <=> 3-Oxohexanoyl-[acp] + CO2 + Acyl-carrier protein (R04952, EC 2.3.1.179, 2.3.1.41). Catalysed by 3-oxoacyl-[acyl-carrier-protein] synthase I: fabB, fabF; 3-oxoacyl-[acyl-carrier-protein] synthase II: fabF.
(6) 3-Oxohexanoyl-[acp] <=> (3R)-3-Hydroxyhexanoyl-[acyl-carrier protein]. (3R)-3-Hydroxyhexanoyl-[acyl-carrier protein] + NADP+ <=> 3-Oxohexanoyl-[acp] + NADPH + H+ (R04953, EC 1.1.1.100). Catalysed by 3-oxoacyl-[acyl-carrier protein] reductase: yjgI, yxbG, hdhA, fabG.
(7) (3R)-3-Hydroxyhexanoyl-[acyl-carrier protein] <=> trans-Hex-2-enoyl-[acp]. (3R)-3-Hydroxyhexanoyl-[acyl-carrier protein] <=> trans-Hex-2-enoyl-[acp] + H2O (R04954, EC 4.2.1.59). Catalysed by 3-hydroxyacyl-[acyl-carrier protein] dehydratase / trans-2-decenoyl-[acyl-carrier protein] isomerase: fabA; 3-hydroxyacyl-[acyl-carrier-protein] dehydratase: fabZ.
(8) trans-Hex-2-enoyl-[acp] <=> Hexanoyl-[acp]. Hexanoyl-[acp] + NAD+ <=> trans-Hex-2-enoyl-[acp] + NADH + H+ (R04955, EC 1.3.1.9). Catalysed by enoyl-[acyl-carrier protein] reductase I: fabI. Alternatively: Hexanoyl-[acp] + NADP+ <=> trans-Hex-2-enoyl-[acp] + NADPH + H+ (R04956, EC 1.3.1.10). Catalysed by enoyl-[acyl-carrier protein] reductase I: fabI.
(9) Hexanoyl-[acp] + Malonyl-[acyl-carrier protein] => 3-Oxooctanoyl-[acp]. Hexanoyl-[acp] + Malonyl-[acyl-carrier protein] <=> 3-Oxooctanoyl-[acp] + CO2 + Acyl-carrier protein (R04957, EC 2.3.1.179, 2.3.1.41). Catalysed by 3-oxoacyl-[acyl-carrier-protein] synthase I: fabB, fabF; 3-oxoacyl-[acyl-carrier-protein] synthase II: fabF.
(10) 3-Oxooctanoyl-[acp] <=> (3R)-3-Hydroxyoctanoyl-[acyl-carrier protein]. (3R)-3-Hydroxyoctanoyl-[acyl-carrier protein] + NADP+ <=> 3-Oxooctanoyl-[acp] + NADPH + H+ (R04536, EC 1.1.1.100). Catalysed by 3-oxoacyl-[acyl-carrier protein] reductase: yjgI, yxbG, hdhA, fabG.
(11) (3R)-3-Hydroxyoctanoyl-[acyl-carrier protein] <=> trans-Oct-2-enoyl-[acp]. (3R)-3-Hydroxyoctanoyl-[acyl-carrier protein] <=> trans-Oct-2-enoyl-[acp] + H2O (R04537, EC 4.2.1.59). Catalysed by 3-hydroxyacyl-[acyl-carrier protein] dehydratase / trans-2-decenoyl-[acyl-carrier protein] isomerase: fabA; 3-hydroxyacyl-[acyl-carrier-protein] dehydratase: fabZ.
(12) trans-Oct-2-enoyl-[acp] <=> Octanoyl-[acp]. Octanoyl-[acp] + NAD+ <=> trans-Oct-2-enoyl-[acp] + NADH + H+ (R04958, EC 1.3.1.9). Catalysed by enoyl-[acyl-carrier protein] reductase I: fabI. Alternatively: Octanoyl-[acp] + NADP+ <=> trans-Oct-2-enoyl-[acp] + NADPH + H+ (R04959, EC 1.3.1.10). Catalysed by enoyl-[acyl-carrier protein] reductase I: fabI.
(13) Octanoyl-[acp] + Malonyl-[acyl-carrier protein] => 3-Oxodecanoyl-[acp]. Octanoyl-[acp] + Malonyl-[acyl-carrier protein] <=> 3-Oxodecanoyl-[acp] + CO2 + Acyl-carrier protein (R04960, EC 2.3.1.179, 2.3.1.41). Catalysed by 3-oxoacyl-[acyl-carrier-protein] synthase I: fabB, fabF; 3-oxoacyl-[acyl-carrier-protein] synthase II: fabF.
(14) 3-Oxodecanoyl-[acp] <=> (3R)-3-Hydroxydecanoyl-[acyl-carrier protein]. (3R)-3-Hydroxydecanoyl-[acyl-carrier protein] + NADP+ <=> 3-Oxodecanoyl-[acp] + NADPH (R04534, EC 1.1.1.100). Catalysed by 3-oxoacyl-[acyl-carrier protein] reductase: yjgI, yxbG, hdhA, fabG.
(15) (3R)-3-Hydroxydecanoyl-[acyl-carrier protein] <=> trans-Dec-2-enoyl-[acp]. (3R)-3-Hydroxydecanoyl-[acyl-carrier protein] <=> trans-Dec-2-enoyl-[acp] + H2O (R04535, EC 4.2.1.59). Catalysed by 3-hydroxyacyl-[acyl-carrier protein] dehydratase / trans-2-decenoyl-[acyl-carrier protein] isomerase: fabA; 3-hydroxyacyl-[acyl-carrier-protein] dehydratase: fabZ.
(16) trans-Dec-2-enoyl-[acp] <=> Decanoyl-[acp]. Decanoyl-[acp] + NAD+ <=> trans-Dec-2-enoyl-[acp] + NADH + H+ (R04961, EC 1.3.1.9). Catalysed by enoyl-[acyl-carrier protein] reductase I: fabI. Alternatively: Decanoyl-[acp] + NADP+ <=> trans-Dec-2-enoyl-[acp] + NADPH + H+ (R04962, EC 1.3.1.10). Catalysed by enoyl-[acyl-carrier protein] reductase I: fabI.
(17) Decanoyl-[acp] + Malonyl-[acyl-carrier protein] => 3-Oxododecanoyl-[acp]. Decanoyl-[acp] + Malonyl-[acyl-carrier protein] <=> 3-Oxododecanoyl-[acp] + CO2 + Acyl-carrier protein (R04963, EC 2.3.1.179, 2.3.1.41). Catalysed by 3-oxoacyl-[acyl-carrier-protein] synthase I: fabB, fabF; 3-oxoacyl-[acyl-carrier-protein] synthase II: fabF.
(18) 3-Oxododecanoyl-[acp] <=> (3R)-3-Hydroxydodecanoyl-[acyl-carrier protein]. (3R)-3-Hydroxydodecanoyl-[acyl-carrier protein] + NADP+ <=> 3-Oxododecanoyl-[acp] + NADPH + H+ (R04964, EC 1.1.1.100). Catalysed by 3-oxoacyl-[acyl-carrier protein] reductase: yjgI, yxbG, hdhA, fabG.
(19) (3R)-3-Hydroxydodecanoyl-[acyl-carrier protein] <=> trans-Dodec-2-enoyl-[acp]. (3R)-3-Hydroxydodecanoyl-[acyl-carrier protein] <=> trans-Dodec-2-enoyl-[acp] + H2O (R04965, EC 4.2.1.59). Catalysed by 3-hydroxyacyl-[acyl-carrier protein] dehydratase / trans-2-decenoyl-[acyl-carrier protein] isomerase: fabA; 3-hydroxyacyl-[acyl-carrier-protein] dehydratase: fabZ.
(20) trans-Dodec-2-enoyl-[acp] <=> Dodecanoyl-[acyl-carrier protein]. Dodecanoyl-[acyl-carrier protein] + NAD+ <=> trans-Dodec-2-enoyl-[acp] + NADH + H+ (R04724, EC 1.3.1.9). Catalysed by enoyl-[acyl-carrier protein] reductase I: fabI. Alternatively: Dodecanoyl-[acyl-carrier protein] + NADP+ <=> trans-Dodec-2-enoyl-[acp] + NADPH + H+ (R04725, EC 1.3.1.10). Catalysed by enoyl-[acyl-carrier protein] reductase I: fabI.
(21) Dodecanoyl-[acyl-carrier protein] + Malonyl-[acyl-carrier protein] => 3-Oxotetradecanoyl-[acp]. Dodecanoyl-[acyl-carrier protein] + Malonyl-[acyl-carrier protein] <=> 3-Oxotetradecanoyl-[acp] + CO2 + Acyl-carrier protein (R04726, EC 2.3.1.179, 2.3.1.41). Catalysed by 3-oxoacyl-[acyl-carrier-protein] synthase I: fabB, fabF; 3-oxoacyl-[acyl-carrier-protein] synthase II: fabF.
(22) 3-Oxotetradecanoyl-[acp] <=> (3R)-3-Hydroxytetradecanoyl-[acyl-carrier protein]. (3R)-3-Hydroxytetradecanoyl-[acyl-carrier protein] + NADP+ <=> 3-Oxotetradecanoyl-[acp] + NADPH + H+ (R04566, EC 1.1.1.100). Catalysed by 3-oxoacyl-[acyl-carrier protein] reductase: yjgI, yxbG, hdhA, fabG.
(23) (3R)-3-Hydroxytetradecanoyl-[acyl-carrier protein] <=> trans-Tetradec-2-enoyl-[acp]. (3R)-3-Hydroxytetradecanoyl-[acyl-carrier protein] <=> trans-Tetradec-2-enoyl-[acp] + H2O (R04568, EC 4.2.1.59). Catalysed by 3-hydroxyacyl-[acyl-carrier protein] dehydratase / trans-2-decenoyl-[acyl-carrier protein] isomerase: fabA; 3-hydroxyacyl-[acyl-carrier-protein] dehydratase: fabZ.
(24) trans-Tetradec-2-enoyl-[acp] <=> Tetradecanoyl-[acp]. Tetradecanoyl-[acp] + NAD+ <=> trans-Tetradec-2-enoyl-[acp] + NADH + H+ (R04966, EC 1.3.1.9). Catalysed by enoyl-[acyl-carrier protein] reductase I: fabI. Alternatively: Tetradecanoyl-[acp] + NADP+ <=> trans-Tetradec-2-enoyl-[acp] + NADPH + H+ (R04967, EC 1.3.1.10). Catalysed by enoyl-[acyl-carrier protein] reductase I: fabI.
(25) Tetradecanoyl-[acp] + Malonyl-[acyl-carrier protein] => 3-Oxohexadecanoyl-[acp]. Tetradecanoyl-[acp] + Malonyl-[acyl-carrier protein] <=> 3-Oxohexadecanoyl-[acp] + CO2 + Acyl-carrier protein (R04968, EC 2.3.1.179, 2.3.1.41). Catalysed by 3-oxoacyl-[acyl-carrier-protein] synthase I: fabB, fabF; 3-oxoacyl-[acyl-carrier-protein] synthase II: fabF.
(26) 3-Oxohexadecanoyl-[acp] <=> (3R)-3-Hydroxypalmitoyl-[acyl-carrier protein]. (3R)-3-Hydroxypalmitoyl-[acyl-carrier protein] + NADP+ <=> 3-Oxohexadecanoyl-[acp] + NADPH + H+ (R04543, EC 1.1.1.100). Catalysed by 3-oxoacyl-[acyl-carrier protein] reductase: yjgI, yxbG, hdhA, fabG.
(27) (3R)-3-Hydroxypalmitoyl-[acyl-carrier protein] <=> trans-Hexadec-2-enoyl-[acp]. (3R)-3-Hydroxypalmitoyl-[acyl-carrier protein] <=> trans-Hexadec-2-enoyl-[acp] + H2O (R04544, EC 4.2.1.59). Catalysed by 3-hydroxyacyl-[acyl-carrier protein] dehydratase / trans-2-decenoyl-[acyl-carrier protein] isomerase: fabA; 3-hydroxyacyl-[acyl-carrier-protein] dehydratase: fabZ.
(28) trans-Hexadec-2-enoyl-[acp] <=> Hexadecanoyl-[acp]. Hexadecanoyl-[acp] + NAD+ <=> trans-Hexadec-2-enoyl-[acp] + NADH + H+ (R04969, EC 1.3.1.9). Catalysed by enoyl-[acyl-carrier protein] reductase I: fabI. Alternatively: Hexadecanoyl-[acp] + NADP+ <=> trans-Hexadec-2-enoyl-[acp] + NADPH + H+ (R04970, EC 1.3.1.10). Catalysed by enoyl-[acyl-carrier protein] reductase I: fabI.

Fatty acid biosynthesis, initiation (module M00082, complete in this genome):
(1) Acetyl-CoA <=> Malonyl-CoA. ATP + Acetyl-CoA + HCO3- <=> ADP + Orthophosphate + Malonyl-CoA (R00742, EC 6.4.1.2). Catalysed by acetyl-CoA carboxylase, biotin carboxylase subunit: accC (EcWSU1_04064); acetyl-CoA carboxylase carboxyl transferase subunit alpha: accA (EcWSU1_00797); acetyl-CoA carboxylase carboxyl transferase subunit beta: accD (EcWSU1_03195); acetyl-CoA carboxylase biotin carboxyl carrier protein: accB (EcWSU1_04063).
(2) Malonyl-CoA => Malonyl-[acyl-carrier protein]. Malonyl-CoA + Acyl-carrier protein <=> CoA + Malonyl-[acyl-carrier protein] (R01626, EC 2.3.1.39). Catalysed by [acyl-carrier-protein] S-malonyltransferase: fabD (EcWSU1_01685).
(3) From the substrate of step 1: Acetyl-CoA => Acetyl-[acyl-carrier protein]. Reaction R01624. No gene is listed for this step.
(4) Acetyl-[acyl-carrier protein] + Malonyl-[acyl-carrier protein] => Acetoacetyl-[acp]. Reaction R04355 (fabB, fabF), as in step 1 of module M00083.
- Alternative to steps 3-4: Acetyl-CoA + Malonyl-[acyl-carrier protein] => Acetoacetyl-[acp]. Acetyl-CoA + Malonyl-[acyl-carrier protein] <=> Acetoacetyl-[acp] + CoA + CO2 (R10707, EC 2.3.1.180). Catalysed by 3-oxoacyl-[acyl-carrier-protein] synthase III: fabH (EcWSU1_01684), fabH (EcWSU1_02607).

Further reactions:
- Hexadecanoic acid => Palmitoyl-CoA. ATP + Hexadecanoic acid + CoA <=> AMP + Palmitoyl-CoA + Diphosphate (R01280, EC 6.2.1.3). Catalysed by long-chain-fatty-acid---CoA ligase: fadD (EcWSU1_02730).
- Acyl-[acyl-carrier protein] + Malonyl-[acyl-carrier protein] => 3-Oxoacyl-[acyl-carrier protein]. Acyl-[acyl-carrier protein] + Malonyl-[acyl-carrier protein] <=> 3-Oxoacyl-[acyl-carrier protein] + CO2 + Acyl-carrier protein (R02768, EC 2.3.1.179, 2.3.1.41). Catalysed by 3-oxoacyl-[acyl-carrier-protein] synthase I: fabB, fabF; 3-oxoacyl-[acyl-carrier-protein] synthase II: fabF.
- 3-Oxoacyl-[acyl-carrier protein] <=> (3R)-3-Hydroxyacyl-[acyl-carrier protein]. (3R)-3-Hydroxyacyl-[acyl-carrier protein] + NADP+ <=> 3-Oxoacyl-[acyl-carrier protein] + NADPH + H+ (R02767, EC 1.1.1.100). Catalysed by 3-oxoacyl-[acyl-carrier protein] reductase: yjgI, yxbG, hdhA, fabG.
- (3R)-3-Hydroxyacyl-[acyl-carrier protein] <=> trans-2,3-Dehydroacyl-[acyl-carrier protein]. (3R)-3-Hydroxyacyl-[acyl-carrier protein] <=> trans-2,3-Dehydroacyl-[acyl-carrier protein] + H2O (R10208, EC 4.2.1.59). Catalysed by 3-hydroxyacyl-[acyl-carrier protein] dehydratase / trans-2-decenoyl-[acyl-carrier protein] isomerase: fabA; 3-hydroxyacyl-[acyl-carrier-protein] dehydratase: fabZ.
- trans-2,3-Dehydroacyl-[acyl-carrier protein] <=> Acyl-[acyl-carrier protein]. Acyl-[acyl-carrier protein] + NAD+ <=> trans-2,3-Dehydroacyl-[acyl-carrier protein] + NADH + H+ (R01403, EC 1.3.1.9). Catalysed by enoyl-[acyl-carrier protein] reductase I: fabI.
- trans-2,3-Dehydroacyl-[acyl-carrier protein] <=> Acyl-[acyl-carrier protein]. Acyl-[acyl-carrier protein] + NADP+ <=> trans-2,3-Dehydroacyl-[acyl-carrier protein] + NADPH + H+ (R01404, EC 1.3.1.10). Catalysed by enoyl-[acyl-carrier protein] reductase I: fabI.
- Hexadecanoyl-[acp] + Malonyl-[acyl-carrier protein] => 3-Oxostearoyl-[acp]. Hexadecanoyl-[acp] + Malonyl-[acyl-carrier protein] <=> 3-Oxostearoyl-[acp] + Acyl-carrier protein + CO2 (R07762, EC 2.3.1.179, 2.3.1.41). Catalysed by 3-oxoacyl-[acyl-carrier-protein] synthase I: fabB, fabF; 3-oxoacyl-[acyl-carrier-protein] synthase II: fabF.
- 3-Oxostearoyl-[acp] <=> (3R)-3-Hydroxyoctadecanoyl-[acyl-carrier protein]. 3-Oxostearoyl-[acp] + NADPH + H+ <=> (3R)-3-Hydroxyoctadecanoyl-[acyl-carrier protein] + NADP+ (R07763, EC 1.1.1.100). Catalysed by 3-oxoacyl-[acyl-carrier protein] reductase: yjgI, yxbG, hdhA, fabG.
- (3R)-3-Hydroxyoctadecanoyl-[acyl-carrier protein] <=> (2E)-Octadecenoyl-[acp]. (3R)-3-Hydroxyoctadecanoyl-[acyl-carrier protein] <=> (2E)-Octadecenoyl-[acp] + H2O (R07764, EC 2.3.1.-, 4.2.1.-). Catalysed by 3-hydroxyacyl-[acyl-carrier-protein] dehydratase: fabZ.
- (2E)-Octadecenoyl-[acp] <=> Octadecanoyl-[acyl-carrier protein]. (2E)-Octadecenoyl-[acp] + NADH + H+ <=> Octadecanoyl-[acyl-carrier protein] + NAD+ (R07765, EC 1.3.1.9). Catalysed by enoyl-[acyl-carrier protein] reductase I: fabI.
- trans-Dec-2-enoyl-[acp] <=> cis-Dec-3-enoyl-[acp] (R07639, EC 5.3.3.14). Catalysed by 3-hydroxyacyl-[acyl-carrier protein] dehydratase / trans-2-decenoyl-[acyl-carrier protein] isomerase: fabA.
- Long-chain fatty acid => Long-chain acyl-CoA. ATP + Long-chain fatty acid + CoA <=> AMP + Diphosphate + Long-chain acyl-CoA (R00390, EC 6.2.1.3). Catalysed by long-chain-fatty-acid---CoA ligase: fadD.

Other genes on the map:
- acpP (EcWSU1_01688): Acyl carrier protein [K02078]
- EcWSU1_04262: Acyl Carrier Protein [K02078]
- acpP2 (EcWSU1_04263): Acyl carrier protein 2 [K02078]

Modules complete in this genome:
- beta-Oxidation, acyl-CoA synthesis (M00086)
- Fatty acid biosynthesis, initiation (M00082)
- Fatty acid biosynthesis, elongation (M00083)
